# Protein biosynthesis > ribosome biogenesis > large ribosomal subunit (LSU) > LSU proteome > component RPL32

Organism: Secale cereale
Source: MapMan bin assignment (PLAZA 5.0)

Genes assigned to this bin (5):
GWHGASIY019335 GWHGASIY020074 GWHGASIY020079 GWHGASIY028504 GWHGASIY043491

Identifier: 17.1.2.1.33
Parent bin: Protein biosynthesis > ribosome biogenesis > large ribosomal subunit (LSU) > LSU proteome
